Pathway: Atrazine degradation - Aspergillus chevalieri
KEGG pathway ache00791
Organism: Aspergillus chevalieri (Eukaryotes > Fungi > Ascomycetes > Eurotiomycetes)
Projected from a reference pathway through KEGG orthologs, so not all of it need apply to this organism.
Only part of this genome's gene assignments is listed here.
Class: Metabolism > Xenobiotics biodegradation and metabolism

Reactions:
* Cyanamide => Urea. Urea <=> Cyanamide + H2O (R00778, EC 4.2.1.69). Catalysed by cyanamide hydratase: ACHE_30145S, ACHE_41215S.
* Urea => CO2. Urea + H2O <=> CO2 + 2 Ammonia (R00131, EC 3.5.1.5). Catalysed by urease: URE1_1 (ACHE_10551A), URE1_5 (ACHE_11643A).
* Urea => HCO3-. Urea + 2 H2O <=> HCO3- + 2 Ammonia (R13420, EC 3.5.1.5). Catalysed by urease: URE1_1, URE1_5.
